# Solute transport > carrier-mediated transport > DMT superfamily > NST-TPT group > nucleotide sugar transporter (UTR6)

Organism: Zea mays
Source: MapMan bin assignment (MapMan store resource 537)

Genes assigned to this bin (3):
- LOC100285918 (uncharacterized LOC100285918)
- LOC100191402 (CMP-sialic acid transporter 3)
- LOC100501548 (nucleotide-sugar transporter/ sugar porter)

Identifier: 24.2.1.1.6
Parent bin: Solute transport > carrier-mediated transport > DMT superfamily > NST-TPT group
